Glucosinolate biosynthesis in Debaryomyces hansenii (strain ATCC 36239 / CBS 767 / JCM 1990 / NBRC 0083 / IGC 2968)
Subsystem of Path2Models BMID000000141580, a genome-scale metabolic model of Debaryomyces hansenii (strain ATCC 36239 / CBS 767 / JCM 1990 / NBRC 0083 / IGC 2968). It holds 3 reactions and 1 gene.
The model assigns no subsystems; reactions are grouped by the KEGG pathway of their KEGG reaction, so a group may be only a fragment of its pathway. Arrows are two-way because the pipeline did not curate directions.

1. L-Valine:2-oxoglutarate aminotransferase (MNXR32586_i), EC 2.6.1.42, 2.6.1.6
   3-methyl-2-oxobutanoate + L-glutamate <=> L-valine zwitterion + 2-oxoglutarate  (intracellular)
   Genes: BAT21 [DEHA2D06952g]

2. L-Isoleucine:2-oxoglutarate aminotransferase (MNXR31743_i), EC 2.6.1.42, 2.6.1.67
   2-oxoglutarate + L-isoleucine zwitterion <=> (S)-3-methyl-2-oxovalerate + L-glutamate  (intracellular)
   Genes: BAT21 [DEHA2D06952g]

3. L-Leucine:2-oxoglutarate aminotransferase (MNXR31792_i), EC 2.6.1.42, 2.6.1.6, 2.6.1.67
   4-methyl-2-oxopentanoate + L-glutamate <=> L-leucine zwitterion + 2-oxoglutarate  (intracellular)
   Genes: BAT21 [DEHA2D06952g]